A KEGG organism pathway
Organism: Vulpes vulpes (red fox) (Eukaryotes > Animals > Mammals > Carnivora)
Genes are placed on KEGG's reference pathway by orthology. The organism may not use every step.

Interactions and regulation (reference wiring, genes placed by orthology)
- F7 activates Coagulation factor VIIa.
- C3 activates Complement C3(H2O).
- The complex of Complement C3(H2O) + CFD activates Complement C3(H2O)/Complement factor Bb.
- Complement C3(H2O)/Complement factor Bb activates C3.
- C3 activates Complement component 3b.
- SERPINC1/SERPINA5 inhibits Coagulation factor IXa.
- The complex of Coagulation factor IXa + Coagulation factor VIIIa activates F10.
- F10 activates Coagulation factor Xa.
- The complex of VWF + F8 activates Coagulation factor VIIIa.
- SERPINC1/SERPING1 inhibits Coagulation factor XIa, Coagulation factor XIIa and Plasma kallikrein.
- Coagulation factor XIIa activates F11 and KLKB1.
- F11 activates Coagulation factor XIa.
- Coagulation factor XIa activates F9.
- F9 activates Coagulation factor IXa.
- KLKB1 activates Plasma kallikrein.
- Plasma kallikrein activates F12, KNG1 and PLG.
- F12 activates Coagulation factor XIIa.
- KNG1 activates Bradykinin.
- Bradykinin activates BDKRB1/BDKRB2.
- PLG activates Plasmin.
- Plasmin activates C3 and C5.
- C3 activates C3a anaphylatoxin.
- C3a anaphylatoxin activates C3AR1.
- C5 activates Complement component 5b and C5a anaphylatoxin.
- C5a anaphylatoxin activates C5AR1.
- SERPING1 inhibits C1QA group (C1QA, C1QB, C1QC, C1R, C1S) and the complex of MBL2 + MASP1/MASP2.
- C1QA group activates 112913631 [C4] and C2.
- 112913631 [C4] activates Complement component 4b/Complement component 2a.
- Complement component 4b/Complement component 2a activates C3.
- C2 activates Complement component 4b/Complement component 2a.
- The complex of MBL2 + MASP1/MASP2 activates 112913631 [C4] and C2.
- CFD activates the complex of Complement C3(H2O) + CFB.
- TFPI inhibits Coagulation factor VIIa and Coagulation factor Xa.
- The complex of F3 + Coagulation factor VIIa activates F10.
- The complex of Coagulation factor Xa + Coagulation factor Va activates F2.
- F2 activates Thrombin.
- Thrombin activates FGA/FGB/FGG, F13A1/F13B, F2R, F2RL2/F2RL3, CPB2, C3 and C5.
- F13A1/F13B activates Coagulation factor XIIIa.
- CPB2 inhibits Plasmin.
- FGA/FGB/FGG activates Fibrin.
- F5 activates Coagulation factor Va.
- SERPINA5 inhibits APC.
- APC inhibits SERPINE1/SERPINA5/SERPINE2.
- APC activates F2R.
- SERPINE1/SERPINA5/SERPINE2 inhibits PLAT and PLAU.
- PLAU activates PLG and PLAUR.
- PLAT activates PLG.
- The complex of Complement component 3b + CFD activates Complement component 3b/Complement factor Bb.
- Complement component 3b/Complement factor Bb activates C3.
- CFD activates the complex of Complement component 3b + CFB.
- CFHR5/112921719 [CFHR1_2_3] inhibits CFH.
- SERPINC1/SERPINA5 inhibits Coagulation factor Xa.
- The complex of Thrombin + THBD + PROCR activates PROC.
- PROC activates APC.
- The complex of APC + PROS1 inhibits Coagulation factor Va and Coagulation factor VIIIa.
- 112917296 [A2M] inhibits PLAU.
- SERPINA1/SERPING1/112907352 [SERPINA1] inhibits PLAU.
- The complex of C4BPA group (C4BPA, C4BPB, CD46, 112912720 [CD46]) + CFI activates Complement component 4b.
- Complement component 4b/Complement component 2a/Complement component 3b activates C5.
- Complement component 3b/Complement factor Bb activates C5.
- The complex of CFI + CFH group (CFH, CD46, 112910984 [CR1], 112910991 [CR1], 112912720 [CD46]) activates Complement component 3b.
- Complement component 3b activates VSIG4 and 112910984 [CR1]/112910991 [CR1].
- SERPINC1 group (SERPINC1, SERPINA5, SERPIND1, SERPINE2) inhibits Thrombin.
- 112917296 [A2M] inhibits Thrombin.
- 112917296 [A2M] inhibits Plasmin.
- SERPINF2 group (SERPINF2, SERPINA1, SERPINE2, SERPING1, 112907352 [SERPINA1]) inhibits Plasmin.
- CD59 inhibits Complement component 5b.
- The complex of CFI + 112910984 [CR1]/112910991 [CR1] activates Complement iC3b.
- Complement iC3b activates VSIG4, 112910984 [CR1]/112910991 [CR1], CR2, ITGAM/ITGB2 and ITGAX/ITGB2.
- Complement component 3d activates CR2.
- CLU inhibits Complement component 5b.
- VTN inhibits the complex of C6 group (C6, C7, C8A, C8B, C8G, C9) + Complement component 5b.

Genes
- CPB2 (112933941): carboxypeptidase B2 [K01300; EC 3.4.17.20]
- F2 (112924085): prothrombin [K01313; EC 3.4.21.5]
- F10 (112927507): coagulation factor X [K01314; EC 3.4.21.6]
- PLG (112932977): plasminogen [K01315; EC 3.4.21.7]
- F7 (112927508): coagulation factor VII isoform X1 [K01320; EC 3.4.21.21]
- F9 (112927642): coagulation factor IX [K01321; EC 3.4.21.22]
- F11 (112934788): coagulation factor XI [K01323; EC 3.4.21.27]
- KLKB1 (112934777): plasma kallikrein isoform X1 [K01324; EC 3.4.21.34]
- F12 (112927944): coagulation factor XII [K01328; EC 3.4.21.38]
- C1R (112917317): complement C1r subcomponent isoform X1 [K01330; EC 3.4.21.41]
- C1S (112917318): complement C1s subcomponent [K01331; EC 3.4.21.42]
- C2 (112913623): complement C2 [K01332; EC 3.4.21.43]
- CFI (112934203): complement factor I [K01333; EC 3.4.21.45]
- CFD (112935509): LOW QUALITY PROTEIN: complement factor D [K01334; EC 3.4.21.46]
- CFB (112913626): complement factor B [K01335; EC 3.4.21.47]
- PLAT (112916154): tissue-type plasminogen activator [K01343; EC 3.4.21.68]
- PROC (112932724): vitamin K-dependent protein C isoform X1 [K01344; EC 3.4.21.69]
- PLAU (112924613): urokinase-type plasminogen activator [K01348; EC 3.4.21.73]
- KNG1 (112926295): kininogen-1 [K03898]
- F8 (112918168): coagulation factor VIII [K03899]
- VWF (112917517): von Willebrand factor [K03900]
- F3 (112918338): tissue factor [K03901]
- F5 (112923485): coagulation factor V (labile factor) [K03902]
- FGA (112933460): fibrinogen alpha chain [K03903]
- FGB (112933464): fibrinogen beta chain [K03904]
- FGG (112933461): fibrinogen gamma chain isoform X1 [K03905]
- F13B (112910986): coagulation factor XIII B polypeptide [K03906]
- THBD (112922667): LOW QUALITY PROTEIN: thrombomodulin [K03907]
- PROS1 (112913357): protein S [K03908]
- TFPI (112931061): tissue factor pathway inhibitor [K03909]
- 112917296: alpha-2-macroglobulin-like [K03910]
- SERPINC1 (112921862): antithrombin-III [K03911]
- SERPIND1 (112907442): heparin cofactor 2 [K03912]
- SERPINA5 (112907334): protein C inhibitor [K03913]
- F2R (112919743): proteinase-activated receptor 1 [K03914]
- BDKRB1 (112930330): B1 bradykinin receptor [K03915]
- BDKRB2 (112930340): B2 bradykinin receptor isoform X1 [K03916]
- F13A1 (112911111): coagulation factor XIII A chain [K03917; EC 2.3.2.13]
- SERPINE1 (112935788): plasminogen activator inhibitor 1 [K03982]
- SERPINF2 (112933181): alpha-2-antiplasmin [K03983]
- SERPINA1 (112907345): alpha-1-antitrypsin isoform X1 [K03984]
- 112907352: LOW QUALITY PROTEIN: alpha-1-antiproteinase-like [K03984]
- PLAUR (112931434): urokinase plasminogen activator surface receptor [K03985]
- C1QA (112930176): complement C1q subcomponent subunit A [K03986]
- C1QB (112930158): complement C1q subcomponent subunit B [K03987]
- C1QC (112930142): complement C1q subcomponent subunit C [K03988]
- 112913631: complement C4-A-like [K03989]
- C3 (112911820): complement C3 isoform X1 [K03990]
- MBL2 (112928427): mannose-binding lectin [K03991]
- MASP1 (112926302): mannan-binding lectin serine protease 1 [K03992; EC 3.4.21.-]
- MASP2 (112929686): mannan-binding lectin serine protease 2 [K03993; EC 3.4.21.104]
- C5 (112923109): complement C5 isoform X1 [K03994]
- C6 (112933547): complement component 6 [K03995]
- C7 (112933527): complement component 7 [K03996]
- C8A (112926022): complement component 8 subunit alpha [K03997]
- C8B (112926021): complement component 8 subunit beta [K03998]
- C8G (112906897): complement component 8 subunit gamma [K03999]
- C9 (112933534): complement component 9 [K04000]
- SERPING1 (112930481): plasma protease C1 inhibitor [K04001]
- C4BPA (112910985): complement component 4 binding protein alpha [K04002]
- C4BPB (112910987): complement component 4 binding protein beta [K04003]
- CFH (112914361): complement factor H [K04004]
- CD55 (112910993): complement decay-accelerating factor [K04006]
- CD46 (112907132): membrane cofactor protein isoform X1 [K04007]
- 112912720: membrane cofactor protein-like [K04007]
- CD59 (112930564): CD59 glycoprotein [K04008]
- C3AR1 (112917307): C3a anaphylatoxin chemotactic receptor [K04009]
- C5AR1 (112931331): C5a anaphylatoxin chemotactic receptor 1 [K04010]
- 112910984: complement receptor type 1-like [K04011]
- 112910991: complement receptor type 1-like [K04011]
- CR2 (112910983): complement receptor type 2 [K04012]
- F2RL2 (112919745): proteinase-activated receptor 3 [K04235]
- F2RL3 (112913182): proteinase-activated receptor 4 [K04236]
- VTN (112933126): vitronectin [K06251]
- ITGAM (112929270): integrin alpha-M isoform X1 [K06461]
- ITGAX (112929273): integrin alpha-X [K06462]
- ITGB2 (112909536): integrin beta-2 isoform X1 [K06464]
- PROCR (112928220): endothelial protein C receptor [K06557]
- SERPINE2 (112922496): glia-derived nexin [K16643]
- CLU (112926783): clusterin [K17252]
- VSIG4 (112911215): V-set and immunoglobulin domain-containing protein 4 [K19822]
- 112921719: complement factor H-related protein 1/2/3 [K23815]
- CFHR5 (112910990): complement factor H-related protein 5 [K23817]
- ADTRP (112920460): androgen-dependent TFPI-regulating protein [K29010]

The pathway described above: Complement and coagulation cascades - Vulpes vulpes (red fox)
KEGG pathway vvp04610
Class: Organismal Systems > Immune system

The complement system is a proteolytic cascade in blood plasma and a mediator of innate immunity, a nonspecific defense mechanism against pathogens. There are three pathways of complement activation: the classical pathway, the lectin pathway, and the alternative pathway. All of these pathways generate a crucial enzymatic activity that, in turn, generates the effector molecules of complement. The main consequences of complement activation are the opsonization of pathogens, the recruitment of inflammatory and immunocompetent cells, and the direct killing of pathogens. Blood coagulation is another series of proenzyme-to-serine protease conversions, culminating the formation of thrombin, the enzyme responsible for the conversion of soluble fibrinogen to the insoluble fibrin clot. Protease-activated receptors, such as those activated by thrombin, are members of G protein-coupled receptors and function as a mediator of innate immunity. The kallikrein-kinin system is an endogenous metabolic cascade, triggering of which results in the release of vasoactive kinins (bradykinin-related peptides). Kinin peptides are implicated in many physiological and pathological processes including the regulation of blood pressure and sodium homeostasis, inflammatory processes, and the cardioprotective effects of preconditioning.
